Organism: Cyphellophora attinorum. Proteins placed by automatic annotation (unreviewed entries).

Sub-pathway: L-threonine from L-aspartate
Step 3 of 5: homoserine dehydrogenase (EC 1.1.1.3). Genes: AB675_7533 (A0A0N1HQW0)
  L-homoserine + NADP(+) = L-aspartate 4-semialdehyde + NADPH + H(+) [RHEA:15761]

Not placed at a step:
Other members. Genes: AB675_4549 (A0A0N0NLD6)

Pathway: L-threonine biosynthesis (amino-acid biosynthesis) in Cyphellophora attinorum.
